L-cysteine biosynthesis in Nonomuraea deserti

Class: Amino-acid biosynthesis. Proteins placed by automatic annotation (unreviewed entries).

Sub-pathway: L-cysteine from L-homocysteine and L-serine
Step 1 of 2: cystathionine beta-synthase (EC 4.2.1.22). Genes: E1292_23995 (A0A4R4VF20)
  L-homocysteine + L-serine = L,L-cystathionine + H2O [RHEA:10112]
